One subsystem of EMBL GEMs Maribacter antarcticus DSM 21422, a genome-scale metabolic model of Maribacter antarcticus DSM 21422: 42 reactions and 26 genes.
The model file names no subsystems; reactions are grouped by the subsystem or pathway that their identifiers have in BiGG, VMH, KEGG or MetaCyc, so a group may be only a fragment of its pathway.

reaction | equation | compartment | EC | gene rule | PMID
Acetyl-CoA C-acyltransferase (decanoyl-CoA) (r) | 3-Oxododecanoyl-CoA + CoA => Acetyl-CoA + Decanoyl-CoA (n-C10:0CoA) | cytosol | 2.3.1.9 | WP_027075694.1 | -
Acetyl-CoA C-acetyltransferase | 2 Acetyl-CoA <=> Acetoacetyl-CoA + CoA | cytosol | 2.3.1.9 | WP_027075443.1 or WP_027075694.1 | -
3-hydroxyacyl-CoA dehydrogenase (acetoacetyl-CoA) | Acetoacetyl-CoA + H+ + NADH <=> (S)-3-Hydroxybutanoyl-CoA + NAD+ | cytosol | 1.1.1.35 | WP_027075805.1 | -
3-hydroxyacyl-CoA dehydratase (3-hydroxybutanoyl-CoA) | (S)-3-Hydroxybutanoyl-CoA <=> Crotonoyl-CoA + H2O | cytosol | 4.2.1.55 | WP_027076675.1 or WP_027078268.1 | -
Acyl-CoA dehydrogenase (butanoyl-CoA) | Butanoyl-CoA + FAD <=> Crotonoyl-CoA + FADH2 | cytosol | 1.3.99.3 | WP_027077422.1 or WP_027077774.1 or WP_027078273.1 | -
Acetyl-CoA C-acyltransferase (butanoyl-CoA) (r) | Acetyl-CoA + Butanoyl-CoA <=> 3-Oxohexanoyl-CoA + CoA | cytosol | 2.3.1.9 | WP_027075694.1 | -
3-hydroxyacyl-CoA dehydrogenase (3-oxohexanoyl-CoA) | 3-Oxohexanoyl-CoA + H+ + NADH <=> (S)-3-Hydroxyhexanoyl-CoA + NAD+ | cytosol | 1.1.1.35 | WP_027075695.1 or WP_027075805.1 | -
3-hydroxyacyl-CoA dehydratase (3-hydroxyhexanoyl-CoA) | (S)-3-Hydroxyhexanoyl-CoA <=> H2O + Trans-Hex-2-enoyl-CoA | cytosol | 4.2.1.74 | WP_027076675.1 or WP_027078268.1 | -
Acyl-CoA dehydrogenase (hexanoyl-CoA) | FAD + Hexanoyl-CoA (n-C6:0CoA) <=> FADH2 + Trans-Hex-2-enoyl-CoA | cytosol | 1.3.99.3 | WP_027077422.1 or WP_027077774.1 or WP_027078273.1 | -
Acetyl-CoA C-acyltransferase (hexanoyl-CoA) (r) | Acetyl-CoA + Hexanoyl-CoA (n-C6:0CoA) <=> 3-Oxooctanoyl-CoA + CoA | cytosol | 2.3.1.9 | WP_027075694.1 | -
3-hydroxyacyl-CoA dehydrogenase (3-oxooctanoyl-CoA) | 3-Oxooctanoyl-CoA + H+ + NADH <=> (S)-3-Hydroxyoctanoyl-CoA + NAD+ | cytosol | 1.1.1.35 | WP_027075695.1 or WP_027075805.1 | -
3-hydroxyacyl-CoA dehydratase (3-hydroxyoctanoyl-CoA) | (S)-3-Hydroxyoctanoyl-CoA <=> H2O + Trans-Oct-2-enoyl-CoA | cytosol | 4.2.1.74 | WP_027076675.1 or WP_027078268.1 | -
Acyl-CoA dehydrogenase (octanoyl-CoA) | FAD + Octanoyl-CoA (n-C8:0CoA) <=> FADH2 + Trans-Oct-2-enoyl-CoA | cytosol | 1.3.99.3 | WP_027077422.1 or WP_027078273.1 | -
Acetyl-CoA C-acyltransferase (octanoyl-CoA) (r) | Acetyl-CoA + Octanoyl-CoA (n-C8:0CoA) <=> 3-Oxodecanoyl-CoA + CoA | cytosol | 2.3.1.9 | WP_027075694.1 | -
3-hydroxyacyl-CoA dehydrogenase (3-oxodecanoyl-CoA) | 3-Oxodecanoyl-CoA + H+ + NADH <=> (S)-3-Hydroxydecanoyl-CoA + NAD+ | cytosol | 1.1.1.35 | WP_027075695.1 or WP_027075805.1 | -
3-hydroxyacyl-CoA dehydratase (3-hydroxydecanoyl-CoA) | (S)-3-Hydroxydecanoyl-CoA <=> Trans-Dec-2-enoyl-CoA + H2O | cytosol | 4.2.1.74 | WP_027076675.1 or WP_027078268.1 | -
Acyl-CoA dehydrogenase (decanoyl-CoA) | Decanoyl-CoA (n-C10:0CoA) + FAD <=> Trans-Dec-2-enoyl-CoA + FADH2 | cytosol | 1.3.99.3 | WP_027077422.1 or WP_027078273.1 | -
Acetyl-CoA C-acyltransferase (dodecanoyl-CoA) (r) | Acetyl-CoA + Dodecanoyl-CoA (n-C12:0CoA) <=> 3-Oxotetradecanoyl-CoA + CoA | cytosol | 2.3.1.9 | WP_027075694.1 | -
3-hydroxyacyl-CoA dehydrogenase (3-oxotetradecanoyl-CoA) | 3-Oxotetradecanoyl-CoA + H+ + NADH <=> (S)-3-Hydroxytetradecanoyl-CoA + NAD+ | cytosol | 1.1.1.35 | WP_027075695.1 or WP_027075805.1 | -
3-hydroxyacyl-CoA dehydratase (3-hydroxytetradecanoyl-CoA) | (S)-3-Hydroxytetradecanoyl-CoA <=> H2O + Trans-Tetradec-2-enoyl-CoA | cytosol | 4.2.1.74 | WP_027076675.1 or WP_027078268.1 | -
Acyl-CoA dehydrogenase (tetradecanoyl-CoA) | FAD + Tetradecanoyl-CoA (n-C14:0CoA) <=> FADH2 + Trans-Tetradec-2-enoyl-CoA | cytosol | 1.3.99.3 | WP_027077422.1 or WP_027078273.1 | -
3-cis-2-trans-enoyl-CoA isomerase | Tetradecenoyl-CoA (n-C14:1CoA) <=> Trans-Tetradec-2-enoyl-CoA | cytosol | 5.3.3.8 | WP_027076675.1 | -
Acetyl-CoA C-acyltransferase (tetradecanoyl-CoA) (r) | Acetyl-CoA + Tetradecanoyl-CoA (n-C14:0CoA) <=> 3-Oxohexadecanoyl-CoA + CoA | cytosol | 2.3.1.9 | WP_027075694.1 | -
3-hydroxyacyl-CoA dehydrogenase (3-oxohexadecanoyl-CoA) | 3-Oxohexadecanoyl-CoA + H+ + NADH <=> (S)-3-Hydroxyhexadecanoyl-CoA + NAD+ | cytosol | 1.1.1.35 | WP_027075695.1 or WP_027075805.1 | -
3-hydroxyacyl-CoA dehydratase (3-hydroxyhexadecanoyl-CoA) | (S)-3-Hydroxyhexadecanoyl-CoA <=> H2O + Trans-Hexadec-2-enoyl-CoA | cytosol | 4.2.1.74 | WP_027076675.1 or WP_027078268.1 | -
Acyl-CoA dehydrogenase (hexadecanoyl-CoA) | FAD + Palmitoyl-CoA (n-C16:0CoA) <=> FADH2 + Trans-Hexadec-2-enoyl-CoA | cytosol | 1.3.99.3 | WP_027077422.1 or WP_027078273.1 | -
3-cis-2-trans-enoyl-CoA isomerase | Hexadecenoyl-CoA (n-C16:1CoA) <=> Trans-Hexadec-2-enoyl-CoA | cytosol | 5.3.3.8 | WP_027076675.1 | -
Acetyl-CoA acyltransferase (hexadecanoyl-CoA), (r) | 3-Oxooctadecanoyl-CoA + CoA <=> Acetyl-CoA + Palmitoyl-CoA (n-C16:0CoA) | cytosol | - | - | -
Acetyl-CoA carboxylase | Acetyl-CoA + ATP + Bicarbonate => ADP + H+ + Malonyl-CoA + Phosphate | cytosol | 6.4.1.2 | (WP_027077128.1 and WP_027077130.1) or (WP_027076461.1 and WP_027076462.1 and WP_027078871.1 and WP_036196458.1) | -
Malonyl-CoA-ACP transacylase | Acyl carrier protein + Malonyl-CoA <=> CoA + Malonyl-[acyl-carrier protein] | cytosol | 2.3.1.86 | WP_027078251.1 or (WP_008269813.1 and WP_027078251.1) | -
Beta-ketoacyl-ACP synthase | Acetyl-ACP + H+ + Malonyl-[acyl-carrier protein] => Acyl carrier protein + Acetoacetyl-ACP + CO2 | cytosol | 2.3.1.86 | WP_027076463.1 or WP_027076719.1 or WP_027076837.1 or (WP_027076719.1 and WP_027078308.1) | -
Acetyl-CoA ACP transacylase | Acyl carrier protein + Acetyl-CoA <=> Acetyl-ACP + CoA | cytosol | 2.3.1.86 | WP_027076463.1 or WP_027076719.1 or WP_027076837.1 or WP_027077949.1 or WP_027078308.1 or (WP_008269813.1 and WP_027077949.1) | -
Beta-ketoacyl-ACP synthase (2) | Acetyl-CoA + H+ + Malonyl-[acyl-carrier protein] => Acetoacetyl-ACP + CO2 + CoA | cytosol | 2.3.1.180 | WP_027076463.1 or WP_027076719.1 or WP_027077949.1 or (WP_027076719.1 and WP_027078308.1) | -
3-hydroxy-myristoyl-ACP synthesis | Dodecanoyl-ACP (n-C12:0ACP) + 2 H+ + Malonyl-[acyl-carrier protein] + NADPH => (R)-3-Hydroxytetradecanoyl-[acyl-carrier protein] + Acyl carrier protein + CO2 + NADP+ | cytosol | - | (WP_027076719.1 and WP_027077524.1) or (WP_027075931.1 and WP_027076719.1 and WP_027078308.1) or (WP_027076719.1 and WP_027078272.1 and WP_027078308.1) or (WP_027076719.1 and WP_027078308.1 and WP_036195530.1) | -
Malonyl-ACP decarboxylase | H+ + Malonyl-[acyl-carrier protein] => Acetyl-ACP + CO2 | cytosol | 4.1.1.87 | WP_027076463.1 or WP_027076719.1 | -
Acyl-CoA dehydrogenase (dodecanoyl-CoA) | Dodecanoyl-CoA (n-C12:0CoA) + FAD => Trans-Dodec-2-enoyl-CoA + FADH2 | cytosol | 1.3.99.3 | WP_027077422.1 or WP_027078273.1 | -
3-hydroxyacyl-CoA dehydratase (3-hydroxydodecanoyl-CoA) | (S)-3-Hydroxydodecanoyl-CoA <=> Trans-Dodec-2-enoyl-CoA + H2O | cytosol | 4.2.1.74 | WP_027076675.1 or WP_027078268.1 | -
Acyl-CoA dehydrogenase (octadecanoyl-CoA) | FAD + Stearoyl-CoA (n-C18:0CoA) <=> FADH2 + Trans-Octadec-2-enoyl-CoA | cytosol | - | WP_027077422.1 or WP_027078273.1 | -
3-cis-2-trans-enoyl-CoA isomerase | Octadecenoyl-CoA (n-C18:1CoA) <=> Trans-Octadec-2-enoyl-CoA | cytosol | 5.3.3.8 | WP_027076675.1 | -
3-hydroxyacyl-CoA dehydratase (3-hydroxyoctadecanoyl-CoA) | (S)-3-Hydroxyoctadecanoyl-CoA <=> H2O + Trans-Octadec-2-enoyl-CoA | cytosol | 4.2.1.134 | WP_027076675.1 | -
3-hydroxyacyl-CoA dehydrogenase (3-oxododecanoyl-CoA) | 3-Oxododecanoyl-CoA + H+ + NADH <=> (S)-3-Hydroxydodecanoyl-CoA + NAD+ | cytosol | 1.1.1.35 | WP_027075695.1 or WP_027075805.1 | -
3-hydroxyacyl-CoA dehydrogenase (3-oxooctadecanoyl-CoA), peroxisomal | 3-Oxooctadecanoyl-CoA + H+ + NADH <=> (S)-3-Hydroxyoctadecanoyl-CoA + NAD+ | cytosol | 1.1.1.35 | WP_027075805.1 | -

Subsystem: Membrane Lipid Metabolism